AGORA2 Acinetobacter johnsonii ANC 3681: Unassigned
Organism: Acinetobacter johnsonii ANC 3681
5 reactions and 4 genes.

reaction | equation | compartment | EC | gene rule | PMID
Propanoate:CoA ligase (AMP-forming) irreversible | ATP + proton + Propionate => Propinol adenylate + Diphosphate | cytosol | - | acs [F946_RS01575] or acs [WP_004978242.1] | -
Propinol Adenylate:Coa Ligase (AMP-Forming) Ec:6.2.1.17 Ec:6.2.1.1 | Propinol adenylate + Coenzyme A <=> AMP + proton + Propanoyl-CoA | cytosol | 6.2.1.17 | acs [WP_004978242.1] or acs [F946_RS01575] | -
ATP:(R)-Glycerate 3-Phosphotransferase Ec:2.7.1.31 | ATP + D-glycerate => 3-Phospho-D-glycerate + ADP + proton | cytosol | 2.7.1.31 | F946_RS03585 | -
Isocitrate:NADP+ Oxidoreductase (Decarboxylating) Ec:1.1.1.42 | Isocitrate + Nicotinamide adenine dinucleotide phosphate <=> oxalatosuccinate(3-) + proton + Nicotinamide adenine dinucleotide phosphate - reduced | cytosol | 1.1.1.42 | F946_RS09730 or icd [F946_RS16760] | -
Oxalosuccinate:NADP+ Oxidoreductase (Decarboxylating) Ec:1.1.1.42 | oxalatosuccinate(3-) + proton => 2-Oxoglutarate + Carbon dioxide | cytosol | 1.1.1.42 | F946_RS09730 or icd [F946_RS16760] | -

Genes: F946_RS09730, icd, acs, F946_RS03585